Organism: Lepisosteus oculatus. Proteins placed by automatic annotation (unreviewed entries).

Member: 4-hydroxybenzoate polyprenyltransferase (EC 2.5.1.39). Genes: ENSLOCG00000006329.1 (W5MGX7)
  menadiol + (2E,6E,10E)-geranylgeranyl diphosphate = menaquinol-4 + diphosphate [RHEA:74083]
  all-trans-decaprenyl diphosphate + 4-hydroxybenzoate = 4-hydroxy-3-(all-trans-decaprenyl)benzoate + diphosphate [RHEA:44564]

Pathway: menaquinone biosynthesis (quinol/quinone metabolism) in Lepisosteus oculatus.
